Organism: Nicotiana tomentosiformis
Source: PlantRegMap

Genes with the motif in their promoter (1056):
LOC104084478 LOC104084506 LOC104084539 LOC104084586 LOC104084649 LOC104084687 LOC104084725 LOC104084793 LOC104084872 LOC104084946 LOC104084984 LOC104085003 LOC104085060 LOC104085127 LOC104085203 LOC104085217 LOC104085297 LOC104085300 LOC104085332 LOC104085427 LOC104085454 LOC104085460 LOC104085469 LOC104085494 LOC104085503
LOC104085505 LOC104085517 LOC104085518 LOC104085545 LOC104085562 LOC104085593 LOC104085651 LOC104085710 LOC104085721 LOC104085747 LOC104085758 LOC104085790 LOC104085801 LOC104086015 LOC104086051 LOC104086091 LOC104086201 LOC104086208 LOC104086245 LOC104086270 LOC104086317 LOC104086323 LOC104086337 LOC104086365 LOC104086384
LOC104086438 LOC104086572 LOC104086613 LOC104086616 LOC104086639 LOC104086649 LOC104086689 LOC104086707 LOC104086734 LOC104086795 LOC104086848 LOC104086907 LOC104086941 LOC104086942 LOC104086948 LOC104087004 LOC104087090 LOC104087096 LOC104087115 LOC104087188 LOC104087197 LOC104087255 LOC104087261 LOC104087280 LOC104087281
LOC104087322 LOC104087398 LOC104087405 LOC104087410 LOC104087423 LOC104087526 LOC104087614 LOC104087669 LOC104087726 LOC104087825 LOC104087838 LOC104087842 LOC104087937 LOC104087960 LOC104087964 LOC104087977 LOC104087999 LOC104088031 LOC104088068 LOC104088145 LOC104088161 LOC104088189 LOC104088196 LOC104088199 LOC104088254
LOC104088261 LOC104088274 LOC104088298 LOC104088299 LOC104088361 LOC104088434 LOC104088449 LOC104088458 LOC104088465 LOC104088491 LOC104088565 LOC104088579 LOC104088581 LOC104088586 LOC104088592 LOC104088617 LOC104088629 LOC104088708 LOC104088729 LOC104088778 LOC104088855 LOC104088864 LOC104088890 LOC104088998 LOC104089002
LOC104089045 LOC104089056 LOC104089068 LOC104089115 LOC104089175 LOC104089224 LOC104089232 LOC104089233 LOC104089275 LOC104089279 LOC104089340 LOC104089401 LOC104089414 LOC104089429 LOC104089498 LOC104089510 LOC104089529 LOC104089575 LOC104089602 LOC104089691 LOC104089694 LOC104089727 LOC104089781 LOC104089794 LOC104089897
LOC104089995 LOC104090040 LOC104090050 LOC104090111 LOC104090124 LOC104090145 LOC104090182 LOC104090201 LOC104090245 LOC104090253 LOC104090327 LOC104090350 LOC104090352 LOC104090385 LOC104090399 LOC104090433 LOC104090506 LOC104090523 LOC104090525 LOC104090540 LOC104090571 LOC104090643 LOC104090674 LOC104090727 LOC104090801
LOC104090922 LOC104090971 LOC104090996 LOC104091062 LOC104091113 LOC104091118 LOC104091160 LOC104091161 LOC104091195 LOC104091256 LOC104091265 LOC104091272 LOC104091317 LOC104091325 LOC104091441 LOC104091458 LOC104091503 LOC104091593 LOC104091600 LOC104091711 LOC104091734 LOC104091748 LOC104091788 LOC104091854 LOC104091863
LOC104091882 LOC104091903 LOC104091934 LOC104091952 LOC104091976 LOC104092014 LOC104092030 LOC104092138 LOC104092152 LOC104092158 LOC104092253 LOC104092306 LOC104092313 LOC104092350 LOC104092388 LOC104092396 LOC104092400 LOC104092451 LOC104092517 LOC104092522 LOC104092530 LOC104092725 LOC104092746 LOC104092761 LOC104092772
LOC104092844 LOC104092915 LOC104092928 LOC104092939 LOC104093012 LOC104093036 LOC104093052 LOC104093060 LOC104093061 LOC104093091 LOC104093211 LOC104093233 LOC104093240 LOC104093255 LOC104093306 LOC104093320 LOC104093321 LOC104093341 LOC104093428 LOC104093474 LOC104093493 LOC104093509 LOC104093565 LOC104093597 LOC104093684
LOC104093694 LOC104093728 LOC104093833 LOC104093884 LOC104093902 LOC104093975 LOC104093976 LOC104093997 LOC104094045 LOC104094098 LOC104094118 LOC104094247 LOC104094262 LOC104094331 LOC104094354 LOC104094368 LOC104094376 LOC104094381 LOC104094387 LOC104094424 LOC104094496 LOC104094569 LOC104094641 LOC104094670 LOC104094675
LOC104094723 LOC104094835 LOC104094917 LOC104094928 LOC104094932 LOC104094935 LOC104094954 LOC104094963 LOC104094973 LOC104094998 LOC104094999 LOC104095004 LOC104095032 LOC104095038 LOC104095041 LOC104095065 LOC104095087 LOC104095092 LOC104095129 LOC104095180 LOC104095244 LOC104095296 LOC104095305 LOC104095345 LOC104095362
LOC104095412 LOC104095437 LOC104095452 LOC104095460 LOC104095567 LOC104095607 LOC104095623 LOC104095663 LOC104095729 LOC104095763 LOC104095804 LOC104095820 LOC104095830 LOC104095895 LOC104095911 LOC104095972 LOC104096014 LOC104096019 LOC104096060 LOC104096122 LOC104096189 LOC104096203 LOC104096204 LOC104096232 LOC104096246
LOC104096268 LOC104096363 LOC104096386 LOC104096420 LOC104096474 LOC104096477 LOC104096521 LOC104096523 LOC104096563 LOC104096603 LOC104096674 LOC104096680 LOC104096682 LOC104096714 LOC104096773 LOC104096795 LOC104096825 LOC104096839 LOC104096921 LOC104096925 LOC104096942 LOC104096968 LOC104097016 LOC104097031 LOC104097032
LOC104097060 LOC104097096 LOC104097113 LOC104097141 LOC104097198 LOC104097255 LOC104097309 LOC104097329 LOC104097446 LOC104097499 LOC104097509 LOC104097521 LOC104097640 LOC104097681 LOC104097736 LOC104097741 LOC104097814 LOC104097816 LOC104097820 LOC104097912 LOC104097934 LOC104098022 LOC104098116 LOC104098132 LOC104098136
LOC104098156 LOC104098212 LOC104098231 LOC104098239 LOC104098255 LOC104098261 LOC104098317 LOC104098344 LOC104098367 LOC104098400 LOC104098410 LOC104098427 LOC104098473 LOC104098585 LOC104098602 LOC104098604 LOC104098609 LOC104098612 LOC104098614 LOC104098685 LOC104098693 LOC104098695 LOC104098716 LOC104098876 LOC104098893
LOC104098921 LOC104098930 LOC104098963 LOC104098978 LOC104099017 LOC104099021 LOC104099052 LOC104099053 LOC104099057 LOC104099156 LOC104099171 LOC104099181 LOC104099198 LOC104099260 LOC104099277 LOC104099299 LOC104099322 LOC104099368 LOC104099438 LOC104099465 LOC104099475 LOC104099486 LOC104099501 LOC104099563 LOC104099656
LOC104099675 LOC104099698 LOC104099769 LOC104099800 LOC104099806 LOC104099807 LOC104099817 LOC104099819 LOC104099866 LOC104099958 LOC104099990 LOC104100113 LOC104100149 LOC104100185 LOC104100219 LOC104100332 LOC104100339 LOC104100348 LOC104100376 LOC104100379 LOC104100478 LOC104100489 LOC104100519 LOC104100525 LOC104100600
LOC104100614 LOC104100651 LOC104100685 LOC104100692 LOC104100717 LOC104100744 LOC104100755 LOC104100787 LOC104100814 LOC104100818 LOC104100938 LOC104100952 LOC104100959 LOC104100983 LOC104101003 LOC104101098 LOC104101101 LOC104101149 LOC104101153 LOC104101165 LOC104101183 LOC104101232 LOC104101271 LOC104101289 LOC104101316
LOC104101327 LOC104101370 LOC104101415 LOC104101474 LOC104101481 LOC104101482 LOC104101486 LOC104101507 LOC104101556 LOC104101688 LOC104101703 LOC104101715 LOC104101721 LOC104101767 LOC104101823 LOC104101922 LOC104101975 LOC104101980 LOC104102010 LOC104102058 LOC104102087 LOC104102206 LOC104102229 LOC104102316 LOC104102386
LOC104102388 LOC104102519 LOC104102544 LOC104102681 LOC104102767 LOC104102776 LOC104102833 LOC104102996 LOC104103037 LOC104103048 LOC104103051 LOC104103093 LOC104103141 LOC104103210 LOC104103214 LOC104103271 LOC104103290 LOC104103303 LOC104103342 LOC104103345 LOC104103385 LOC104103406 LOC104103423 LOC104103592 LOC104103757
LOC104103774 LOC104103820 LOC104103843 LOC104103904 LOC104103945 LOC104104014 LOC104104018 LOC104104045 LOC104104065 LOC104104091 LOC104104100 LOC104104218 LOC104104220 LOC104104238 LOC104104264 LOC104104451 LOC104104489 LOC104104525 LOC104104550 LOC104104570 LOC104104685 LOC104104777 LOC104104850 LOC104104853 LOC104104874
LOC104104888 LOC104104915 LOC104104966 LOC104104973 LOC104105022 LOC104105039 LOC104105040 LOC104105042 LOC104105057 LOC104105142 LOC104105178 LOC104105224 LOC104105348 LOC104105397 LOC104105438 LOC104105542 LOC104105737 LOC104105823 LOC104105840 LOC104105850 LOC104105868 LOC104105979 LOC104106002 LOC104106114 LOC104106121
LOC104106147 LOC104106217 LOC104106228 LOC104106284 LOC104106384 LOC104106393 LOC104106399 LOC104106415 LOC104106438 LOC104106458 LOC104106463 LOC104106465 LOC104106489 LOC104106568 LOC104106626 LOC104106628 LOC104106651 LOC104106661 LOC104106671 LOC104106678 LOC104106687 LOC104106692 LOC104106725 LOC104106733 LOC104106791
LOC104106793 LOC104106865 LOC104106880 LOC104106903 LOC104106916 LOC104106922 LOC104107183 LOC104107184 LOC104107224 LOC104107241 LOC104107242 LOC104107252 LOC104107264 LOC104107281 LOC104107431 LOC104107456 LOC104107579 LOC104107648 LOC104107655 LOC104107665 LOC104107669 LOC104107676 LOC104107811 LOC104107848 LOC104107861
LOC104107872 LOC104107873 LOC104107925 LOC104107962 LOC104108007 LOC104108044 LOC104108141 LOC104108235 LOC104108287 LOC104108322 LOC104108342 LOC104108351 LOC104108355 LOC104108357 LOC104108406 LOC104108441 LOC104108489 LOC104108495 LOC104108534 LOC104108568 LOC104108594 LOC104108615 LOC104108666 LOC104108688 LOC104108715
LOC104108761 LOC104108842 LOC104109008 LOC104109080 LOC104109136 LOC104109141 LOC104109146 LOC104109257 LOC104109268 LOC104109402 LOC104109409 LOC104109439 LOC104109579 LOC104109613 LOC104109622 LOC104109623 LOC104109646 LOC104109657 LOC104109718 LOC104109721 LOC104109744 LOC104109831 LOC104109877 LOC104109920 LOC104109926
LOC104110094 LOC104110149 LOC104110174 LOC104110433 LOC104110469 LOC104110506 LOC104110509 LOC104110569 LOC104110581 LOC104110590 LOC104110653 LOC104110706 LOC104110730 LOC104110731 LOC104110749 LOC104110767 LOC104110795 LOC104110820 LOC104110885 LOC104110915 LOC104111007 LOC104111015 LOC104111017 LOC104111029 LOC104111114
LOC104111219 LOC104111258 LOC104111362 LOC104111367 LOC104111450 LOC104111477 LOC104111566 LOC104111612 LOC104111629 LOC104111652 LOC104111679 LOC104111684 LOC104111700 LOC104111703 LOC104111708 LOC104111720 LOC104111733 LOC104111800 LOC104111844 LOC104111878 LOC104111884 LOC104111962 LOC104111988 LOC104111992 LOC104112007
LOC104112027 LOC104112084 LOC104112089 LOC104112142 LOC104112166 LOC104112197 LOC104112246 LOC104112288 LOC104112311 LOC104112366 LOC104112407 LOC104112461 LOC104112471 LOC104112509 LOC104112612 LOC104112634 LOC104112663 LOC104112668 LOC104112672 LOC104112684 LOC104112691 LOC104112714 LOC104112807 LOC104112809 LOC104112818
LOC104112841 LOC104112868 LOC104112880 LOC104112923 LOC104112941 LOC104112987 LOC104113011 LOC104113014 LOC104113017 LOC104113039 LOC104113054 LOC104113073 LOC104113089 LOC104113110 LOC104113136 LOC104113197 LOC104113254 LOC104113287 LOC104113419 LOC104113435 LOC104113453 LOC104113504 LOC104113507 LOC104113620 LOC104113646
LOC104113653 LOC104113654 LOC104113682 LOC104113699 LOC104113772 LOC104113843 LOC104113853 LOC104113880 LOC104113886 LOC104113897 LOC104113939 LOC104113966 LOC104114001 LOC104114009 LOC104114013 LOC104114046 LOC104114065 LOC104114120 LOC104114166 LOC104114220 LOC104114246 LOC104114284 LOC104114301 LOC104114324 LOC104114328
LOC104114362 LOC104114374 LOC104114384 LOC104114422 LOC104114437 LOC104114539 LOC104114553 LOC104114573 LOC104114575 LOC104114577 LOC104114588 LOC104114626 LOC104114647 LOC104114720 LOC104114736 LOC104114766 LOC104114798 LOC104114804 LOC104114831 LOC104114833 LOC104114855 LOC104114901 LOC104114909 LOC104114971 LOC104114987
LOC104115017 LOC104115067 LOC104115069 LOC104115118 LOC104115171 LOC104115193 LOC104115207 LOC104115211 LOC104115215 LOC104115241 LOC104115358 LOC104115359 LOC104115377 LOC104115426 LOC104115458 LOC104115483 LOC104115505 LOC104115533 LOC104115572 LOC104115607 LOC104115611 LOC104115615 LOC104115684 LOC104115718 LOC104115724
LOC104115777 LOC104115783 LOC104115826 LOC104115838 LOC104115918 LOC104115926 LOC104115982 LOC104116021 LOC104116041 LOC104116072 LOC104116133 LOC104116165 LOC104116173 LOC104116175 LOC104116259 LOC104116263 LOC104116287 LOC104116342 LOC104116355 LOC104116393 LOC104116424 LOC104116431 LOC104116463 LOC104116486 LOC104116491
LOC104116500 LOC104116523 LOC104116534 LOC104116577 LOC104116604 LOC104116633 LOC104116641 LOC104116669 LOC104116678 LOC104116765 LOC104116779 LOC104116868 LOC104116885 LOC104116909 LOC104116955 LOC104116975 LOC104116985 LOC104117077 LOC104117086 LOC104117092 LOC104117102 LOC104117121 LOC104117129 LOC104117136 LOC104117170
LOC104117178 LOC104117184 LOC104117193 LOC104117251 LOC104117335 LOC104117446 LOC104117449 LOC104117492 LOC104117628 LOC104117648 LOC104117669 LOC104117690 LOC104117699 LOC104117740 LOC104117744 LOC104117800 LOC104117831 LOC104117832 LOC104117866 LOC104117868 LOC104117883 LOC104117888 LOC104117895 LOC104117928 LOC104117979
LOC104117991 LOC104118094 LOC104118130 LOC104118177 LOC104118226 LOC104118261 LOC104118278 LOC104118353 LOC104118377 LOC104118385 LOC104118394 LOC104118420 LOC104118490 LOC104118508 LOC104118510 LOC104118545 LOC104118560 LOC104118578 LOC104118581 LOC104118638 LOC104118707 LOC104118708 LOC104118736 LOC104118769 LOC104118773
LOC104118794 LOC104118927 LOC104118930 LOC104119013 LOC104119071 LOC104119198 LOC104119239 LOC104119257 LOC104119300 LOC104119338 LOC104119388 LOC104119464 LOC104119487 LOC104119529 LOC104119644 LOC104119666 LOC104119667 LOC104119711 LOC104119713 LOC104119740 LOC104119795 LOC104119829 LOC104119832 LOC104119870 LOC104119962
LOC104119966 LOC104119979 LOC104120014 LOC104120027 LOC104120040 LOC104120083 LOC104120093 LOC104120136 LOC104120187 LOC104120192 LOC104120211 LOC104120230 LOC104120234 LOC104120284 LOC104120314 LOC104120394 LOC104120482 LOC104120483 LOC104120488 LOC104120512 LOC104120538 LOC104120607 LOC104120618 LOC104120627 LOC104120636
LOC104120660 LOC104120669 LOC104120784 LOC104120833 LOC104120842 LOC104120847 LOC104120874 LOC104120958 LOC104120983 LOC104121026 LOC104121096 LOC104121121 LOC104121142 LOC104121193 LOC104121195 LOC104121219 LOC104121273 LOC104121315 LOC104121321 LOC104121350 LOC104121357 LOC104121373 LOC104121486 LOC104121504 LOC104121506
LOC104121542 LOC104121543 LOC104121585 LOC104121592 LOC104121625 LOC104121656 LOC104121691 ndhB ndhD NitoCp088 NitoCp089 NitoCp102 rpl33 rps18 TRNAC-GCA TRNAD-GUC TRNAE-UUC TRNAF-GAA TRNAG-GCC TRNAG-UCC TRNAI-AAU TRNAK-CUU TRNAN-GUU TRNAQ-UUG TRNAR-CCU
TRNAR-UCU TRNAS-AGA TRNAT-AGU TRNAV-AAC trnN ycf1

Regulon: LOC104089575 targets
